superpathway of geranylgeranyl diphosphate biosynthesis II (via MEP)

Organism: Malus domestica
Source: MdomesticaCyc enzyme list, placed on PMN pathways by enzyme name (computationally predicted pathway/genome database)

Reactions in order:
[trans, trans-farnesyl diphosphate biosynthesis]
1. prenyl diphosphate <=> 3-methylbut-3-en-1-yl diphosphate (EC 5.3.3.2; IPPISOM-RXN)
   enzyme: isopentenyl-diphosphate Delta-isomerase, encoded by MD04G1245100, MD09G1229100, MD12G1086800, MD17G1227300
2. prenyl diphosphate + 3-methylbut-3-en-1-yl diphosphate => geranyl diphosphate + diphosphate (EC 2.5.1.1; GPPSYN-RXN)
   enzyme: geranyl diphosphate synthase, encoded by MD05G1280000, MD05G1280200, MD10G1258500, MD10G1340100, MD12G1092700
3. geranyl diphosphate + 3-methylbut-3-en-1-yl diphosphate => (2E,6E)-farnesyl diphosphate + diphosphate (EC 2.5.1.10; FPPSYN-RXN)
   enzyme: farnesyl diphosphate synthase, encoded by MD03G1034900, MD05G1362500, MD10G1340100, MD11G1036800, MD12G1092700
   follows step 1
[geranylgeranyl diphosphate biosynthesis]
4. (2E,6E)-farnesyl diphosphate + 3-methylbut-3-en-1-yl diphosphate => geranylgeranyl diphosphate + diphosphate (EC 2.5.1.29; FARNESYLTRANSTRANSFERASE-RXN)
   enzyme: geranylgeranyl diphosphate synthase, encoded by MD01G1095800, MD02G1154400, MD03G1252200, MD05G1127100, MD09G1264500, MD11G1273800, MD12G1092700, MD15G1269100, MD17G1260500
[methylerythritol phosphate pathway I]
5. H+ + pyruvate + D-glyceraldehyde 3-phosphate => 1-deoxy-D-xylulose 5-phosphate + CO2 (EC 2.2.1.7; DXS-RXN)
   enzyme: 1-deoxy-D-xylulose-5-phosphate synthase, encoded by MD08G1142600, MD13G1175400, MD15G1119100, MD15G1309900, MD16G1177200, MD01G1041300
6. 1-deoxy-D-xylulose 5-phosphate + NADPH + H+ => 2-C-methyl-D-erythritol 4-phosphate + NADP+ (EC 1.1.1.267; DXPREDISOM-RXN)
   enzyme: 1-deoxy-D-xylulose 5-phosphate reductoisomerase, encoded by MD06G1174000, MD14G1180500
7. H+ + 2-C-methyl-D-erythritol 4-phosphate + CTP => 4-(cytidine 5'-diphospho)-2-C-methyl-D-erythritol + diphosphate (EC 2.7.7.60; 2.7.7.60-RXN)
   enzyme: 2-C-methyl-D-erythritol 4-phosphate cytidylyltransferase, encoded by MD08G1249400, MD15G1444200
8. 4-(cytidine 5'-diphospho)-2-C-methyl-D-erythritol + ATP => H+ + 2-phospho-4-(cytidine 5'-diphospho)-2-C-methyl-D-erythritol + ADP (EC 2.7.1.148; 2.7.1.148-RXN)
   enzyme: 4-(cytidine 5'-diphospho)-2-C-methyl-D-erythritol kinase, encoded by MD03G1163100
9. 2-phospho-4-(cytidine 5'-diphospho)-2-C-methyl-D-erythritol => 2-C-methyl-D-erythritol-2,4-cyclodiphosphate + CMP (EC 4.6.1.12; RXN0-302)
   enzyme: 2-C-methyl-D-erythritol 2,4-cyclodiphosphate synthase, encoded by MD06G1090700, MD06G1092700, MD13G1222800, MD14G1111600, MD14G1120300
10. 2-C-methyl-D-erythritol-2,4-cyclodiphosphate + a reduced flavodoxin => (E)-4-hydroxy-3-methylbut-2-en-1-yl diphosphate + an oxidized flavodoxin + H2O + H+ (EC 1.17.7.3; RXN-15878)
   no enzyme is linked to this step in the database
11. (E)-4-hydroxy-3-methylbut-2-en-1-yl diphosphate + 2 reduced ferredoxin [iron-sulfur] cluster + 2 H+ => 3-methylbut-3-en-1-yl diphosphate + 2 oxidized ferredoxin [iron-sulfur] cluster + H2O (EC 1.17.7.4; ISPH2-RXN)
   enzyme: isopentenyl-diphosphate:NAD(P)+ oxidoreductase, encoded by MD05G1071900, MD10G1082800
12. (E)-4-hydroxy-3-methylbut-2-en-1-yl diphosphate + 2 reduced ferredoxin [iron-sulfur] cluster + 2 H+ => prenyl diphosphate + 2 oxidized ferredoxin [iron-sulfur] cluster + H2O (EC 1.17.7.4; RXN0-884)
   enzyme: dimethylallyl-diphosphate:NAD(P)+ oxidoreductase, encoded by MD05G1071900, MD10G1082800
   follows step 10

Genes (38): MD04G1245100, MD09G1229100, MD12G1086800, MD17G1227300, MD05G1280000, MD05G1280200, MD10G1258500, MD10G1340100, MD12G1092700, MD03G1034900, MD05G1362500, MD11G1036800, MD01G1095800, MD02G1154400, MD03G1252200, MD05G1127100, MD09G1264500, MD11G1273800, MD15G1269100, MD17G1260500, MD08G1142600, MD13G1175400, MD15G1119100, MD15G1309900, MD16G1177200, MD01G1041300, MD06G1174000, MD14G1180500, MD08G1249400, MD15G1444200, MD03G1163100, MD06G1090700, MD06G1092700, MD13G1222800, MD14G1111600, MD14G1120300, MD05G1071900, MD10G1082800

Identifier: PWY-5121
Synonyms: GGPP biosynthesis II (plastidic)
Pathway class: Diterpenoid Biosynthesis; Geranylgeranyl Diphosphate Biosynthesis
Sub-pathways: geranylgeranyl diphosphate biosynthesis; trans, trans-farnesyl diphosphate biosynthesis; methylerythritol phosphate pathway I
Evidence in the reference record: computational

Summary (from the reference record of this pathway):
Geranylgeranyl diphosphate (also known as geranylgeranyl pyrophosphate, or GGPP) is a crucial compound involved in the biosynthesis of a number of classes of metabolites and geranylgeranyl diphosphate is also used in posttranslational modifications of proteins (geranylgeranylation) which is important for membrane adhesion as well as the function of some proteins [PMID 11500541, 16183844]. In Arabidopsis, GGPP can be made in the cytosol, via mevalonate (shown in superpathway of geranylgeranyldiphosphate biosynthesis I (via mevalonate)) or in the plastid, via MEP, (depicted in this pathway). The GGPP made in these different locations has different fates. In plants, cytosolic GGPP is mainly used in the geranylgeranylation of proteins [PMID 12427975]. The GGPP synthesized in the plastids is an intermediate in the biosynthesis of essentail compounds such as chlorophylls, carotenoids, tocopherols, plastoquinones, and gibberellins [PMID 12427975], as well as a variety of secondary metabolites. GGPP may be synthesized from (2E,6E)-farnesyl diphosphate either by dedicated enzymes, such as the farnesyltranstransferase of Saccharomyces cerevisiae S288C, or by the action of polyprenyl transferases such as the solanesyl diphosphate synthase from Rhodobacter capsulatus or octaprenyl diphosphate synthase from Escherichia coli K12. It should be noted that the building blocks for (2E,6E)-farnesyl diphosphate are synthesized in different organisms by different pathways. While most eukaryotes and some bacteria use the mevalonate pathway I, most bacteria, as well as green algae utilize the methylerythritol phosphate pathway I (as described in the two superpathways superpathway of geranylgeranyldiphosphate biosynthesis I (via mevalonate) and superpathway of geranylgeranyl diphosphate biosynthesis II (via MEP)).
